AGORA2 Streptococcus salivarius ERR2221359: Alanine and aspartate metabolism
Organism: Streptococcus salivarius ERR2221359
8 reactions and 8 genes.

reaction | equation | compartment | EC | gene rule | PMID
ALAD_R: Alanine dehydrogenase (EC 1.4.1.1) | L-alanine + H2O + NAD+ ⇌ H+ + NADH + Ammonium + Pyruvate | cytosol | 1.4.1.1 | ERR2221359.contigs.RAST.CDS.1674 | -
ALAR: Alanine Racemase | L-alanine ⇌ D-alanine | cytosol | 5.1.1.1 | ERR2221359.contigs.RAST.CDS.155 | -
ALAALA: D-alanine--D-alanine ligase (EC 6.3.2.4) | 2 D-alanine + ATP → ADP + D-Alanyl-D-alanine + H+ + phosphate | cytosol | 6.3.2.4 | - | -
ARGSL: Argininosuccinate Lyase | N(omega)-(L-Arginino)succinate ⇌ L-arginine + Fumarate | cytosol | 4.3.2.1 | ERR2221359.contigs.RAST.CDS.25 | -
ARGSS: Argininosuccinate Synthase | L-aspartate + ATP + L-citrulline → AMP + N(omega)-(L-Arginino)succinate + H+ + Diphosphate | cytosol | 6.3.4.5 | ERR2221359.contigs.RAST.CDS.26 | -
ASNS2: asparagine synthetase | L-aspartate + ATP + Ammonium → AMP + L-asparagine + H+ + Diphosphate | cytosol | 6.3.1.1 | ERR2221359.contigs.RAST.CDS.579 | -
r0127: L-Asparagine Amidohydrolase / Cyanoamino Acid Metabolism / Nitrogen Metabolism Ec:3.5.1.1 Ec:3.5.1.38 | L-asparagine + H2O → L-aspartate + Ammonium | cytosol | 3.5.1.38 | ERR2221359.contigs.RAST.CDS.147 | -
ASPTA: Aspartate Transaminase | 2-Oxoglutarate + L-aspartate ⇌ L-glutamate + Oxaloacetate | cytosol | 2.6.1.1 | ERR2221359.contigs.RAST.CDS.1908 or ERR2221359.contigs.RAST.CDS.498 | -